LOC105165429 targets
Sesamum indicum, PlantRegMap

Method: promoter scan with the factor's binding motif, no further support

Genes with the motif in their promoter (853):
LOC105155181, LOC105155216, LOC105155274, LOC105155352, LOC105155417, LOC105155455, LOC105155559, LOC105155565, LOC105155575, LOC105155593, LOC105155600, LOC105155637, LOC105155645, LOC105155707, LOC105155815, LOC105155862, LOC105155892, LOC105155912, LOC105155986, LOC105156071, LOC105156164, LOC105156177, LOC105156283, LOC105156286, LOC105156312,
LOC105156328, LOC105156382, LOC105156385, LOC105156418, LOC105156433, LOC105156464, LOC105156479, LOC105156488, LOC105156572, LOC105156578, LOC105156587, LOC105156595, LOC105156619, LOC105156623, LOC105156634, LOC105156637, LOC105156709, LOC105156719, LOC105156729, LOC105156739, LOC105156791, LOC105156796, LOC105156817, LOC105156856, LOC105156910,
LOC105156913, LOC105156921, LOC105156989, LOC105157010, LOC105157032, LOC105157156, LOC105157169, LOC105157200, LOC105157255, LOC105157380, LOC105157420, LOC105157472, LOC105157481, LOC105157513, LOC105157552, LOC105157570, LOC105157613, LOC105157627, LOC105157628, LOC105157700, LOC105157758, LOC105157762, LOC105157799, LOC105157802, LOC105157805,
LOC105157820, LOC105157855, LOC105157860, LOC105157887, LOC105157949, LOC105157968, LOC105158006, LOC105158107, LOC105158159, LOC105158203, LOC105158275, LOC105158279, LOC105158377, LOC105158389, LOC105158420, LOC105158422, LOC105158433, LOC105158440, LOC105158447, LOC105158478, LOC105158540, LOC105158546, LOC105158600, LOC105158631, LOC105158682,
LOC105158689, LOC105158699, LOC105158725, LOC105158765, LOC105158770, LOC105158782, LOC105158789, LOC105158794, LOC105158845, LOC105158848, LOC105158942, LOC105158983, LOC105158985, LOC105158990, LOC105159079, LOC105159104, LOC105159122, LOC105159150, LOC105159166, LOC105159199, LOC105159211, LOC105159254, LOC105159261, LOC105159292, LOC105159389,
LOC105159402, LOC105159428, LOC105159472, LOC105159474, LOC105159483, LOC105159494, LOC105159497, LOC105159539, LOC105159574, LOC105159667, LOC105159668, LOC105159670, LOC105159686, LOC105159710, LOC105159810, LOC105159822, LOC105159836, LOC105159884, LOC105159910, LOC105159912, LOC105159991, LOC105160023, LOC105160050, LOC105160095, LOC105160105,
LOC105160124, LOC105160171, LOC105160204, LOC105160205, LOC105160218, LOC105160219, LOC105160221, LOC105160246, LOC105160253, LOC105160265, LOC105160272, LOC105160309, LOC105160365, LOC105160382, LOC105160385, LOC105160386, LOC105160405, LOC105160408, LOC105160429, LOC105160440, LOC105160484, LOC105160496, LOC105160507, LOC105160549, LOC105160577,
LOC105160666, LOC105160772, LOC105160789, LOC105160794, LOC105160810, LOC105160886, LOC105160911, LOC105160912, LOC105160924, LOC105160963, LOC105161019, LOC105161062, LOC105161068, LOC105161120, LOC105161139, LOC105161150, LOC105161229, LOC105161272, LOC105161354, LOC105161359, LOC105161362, LOC105161372, LOC105161382, LOC105161427, LOC105161444,
LOC105161475, LOC105161500, LOC105161518, LOC105161576, LOC105161579, LOC105161587, LOC105161605, LOC105161619, LOC105161661, LOC105161673, LOC105161679, LOC105161698, LOC105161772, LOC105161775, LOC105161841, LOC105161909, LOC105161960, LOC105161984, LOC105161989, LOC105162010, LOC105162074, LOC105162162, LOC105162228, LOC105162249, LOC105162278,
LOC105162313, LOC105162336, LOC105162343, LOC105162389, LOC105162410, LOC105162431, LOC105162464, LOC105162465, LOC105162488, LOC105162492, LOC105162495, LOC105162541, LOC105162572, LOC105162574, LOC105162584, LOC105162593, LOC105162622, LOC105162632, LOC105162738, LOC105162756, LOC105162924, LOC105162935, LOC105162937, LOC105162973, LOC105163061,
LOC105163062, LOC105163076, LOC105163103, LOC105163137, LOC105163157, LOC105163230, LOC105163250, LOC105163255, LOC105163304, LOC105163379, LOC105163413, LOC105163444, LOC105163460, LOC105163507, LOC105163516, LOC105163569, LOC105163581, LOC105163587, LOC105163625, LOC105163765, LOC105163781, LOC105163793, LOC105163806, LOC105163833, LOC105163885,
LOC105163945, LOC105163963, LOC105164055, LOC105164094, LOC105164187, LOC105164205, LOC105164216, LOC105164219, LOC105164236, LOC105164273, LOC105164276, LOC105164361, LOC105164395, LOC105164404, LOC105164406, LOC105164411, LOC105164414, LOC105164430, LOC105164460, LOC105164495, LOC105164509, LOC105164510, LOC105164514, LOC105164548, LOC105164561,
LOC105164581, LOC105164594, LOC105164631, LOC105164633, LOC105164690, LOC105164735, LOC105164757, LOC105164759, LOC105164767, LOC105164798, LOC105164799, LOC105164829, LOC105164942, LOC105165012, LOC105165029, LOC105165089, LOC105165092, LOC105165118, LOC105165130, LOC105165131, LOC105165167, LOC105165201, LOC105165207, LOC105165214, LOC105165238,
LOC105165247, LOC105165253, LOC105165258, LOC105165262, LOC105165302, LOC105165309, LOC105165312, LOC105165376, LOC105165448, LOC105165459, LOC105165510, LOC105165513, LOC105165571, LOC105165599, LOC105165629, LOC105165693, LOC105165714, LOC105165726, LOC105165738, LOC105165761, LOC105165780, LOC105165794, LOC105165810, LOC105165831, LOC105165864,
LOC105165889, LOC105165962, LOC105165963, LOC105166031, LOC105166051, LOC105166071, LOC105166175, LOC105166252, LOC105166299, LOC105166312, LOC105166320, LOC105166323, LOC105166349, LOC105166350, LOC105166359, LOC105166403, LOC105166448, LOC105166449, LOC105166528, LOC105166542, LOC105166666, LOC105166695, LOC105166732, LOC105166755, LOC105166771,
LOC105166861, LOC105166914, LOC105166920, LOC105166954, LOC105166969, LOC105166980, LOC105167029, LOC105167077, LOC105167191, LOC105167198, LOC105167219, LOC105167221, LOC105167268, LOC105167287, LOC105167300, LOC105167306, LOC105167418, LOC105167436, LOC105167439, LOC105167468, LOC105167486, LOC105167487, LOC105167605, LOC105167609, LOC105167651,
LOC105167672, LOC105167683, LOC105167698, LOC105167707, LOC105167715, LOC105167723, LOC105167850, LOC105167851, LOC105167884, LOC105167897, LOC105167908, LOC105167912, LOC105167933, LOC105167956, LOC105167983, LOC105168001, LOC105168040, LOC105168054, LOC105168129, LOC105168285, LOC105168367, LOC105168415, LOC105168447, LOC105168461, LOC105168515,
LOC105168613, LOC105168661, LOC105168781, LOC105168785, LOC105168821, LOC105168834, LOC105168953, LOC105168955, LOC105168961, LOC105168971, LOC105169016, LOC105169036, LOC105169121, LOC105169144, LOC105169146, LOC105169148, LOC105169150, LOC105169161, LOC105169162, LOC105169186, LOC105169252, LOC105169253, LOC105169314, LOC105169315, LOC105169339,
LOC105169343, LOC105169344, LOC105169415, LOC105169425, LOC105169471, LOC105169490, LOC105169491, LOC105169500, LOC105169516, LOC105169526, LOC105169531, LOC105169533, LOC105169559, LOC105169598, LOC105169633, LOC105169649, LOC105169677, LOC105169686, LOC105169741, LOC105169742, LOC105169777, LOC105169829, LOC105169844, LOC105169848, LOC105169862,
LOC105169875, LOC105169880, LOC105169902, LOC105169925, LOC105169991, LOC105170016, LOC105170051, LOC105170053, LOC105170154, LOC105170157, LOC105170193, LOC105170222, LOC105170224, LOC105170277, LOC105170284, LOC105170288, LOC105170313, LOC105170336, LOC105170431, LOC105170463, LOC105170465, LOC105170487, LOC105170493, LOC105170518, LOC105170521,
LOC105170541, LOC105170552, LOC105170554, LOC105170590, LOC105170592, LOC105170613, LOC105170614, LOC105170652, LOC105170665, LOC105170685, LOC105170693, LOC105170696, LOC105170703, LOC105170789, LOC105170896, LOC105170897, LOC105170937, LOC105170945, LOC105170970, LOC105171019, LOC105171027, LOC105171058, LOC105171080, LOC105171100, LOC105171132,
LOC105171134, LOC105171163, LOC105171175, LOC105171199, LOC105171236, LOC105171238, LOC105171267, LOC105171281, LOC105171307, LOC105171326, LOC105171358, LOC105171388, LOC105171525, LOC105171547, LOC105171564, LOC105171565, LOC105171613, LOC105171657, LOC105171659, LOC105171695, LOC105171764, LOC105171767, LOC105171768, LOC105171819, LOC105171940,
LOC105172157, LOC105172171, LOC105172266, LOC105172300, LOC105172304, LOC105172392, LOC105172406, LOC105172452, LOC105172513, LOC105172560, LOC105172605, LOC105172671, LOC105172676, LOC105172696, LOC105172702, LOC105172707, LOC105172710, LOC105172712, LOC105172717, LOC105172720, LOC105172725, LOC105172735, LOC105172742, LOC105172746, LOC105172756,
LOC105172776, LOC105172781, LOC105172782, LOC105172807, LOC105172856, LOC105172886, LOC105172919, LOC105172944, LOC105173014, LOC105173034, LOC105173040, LOC105173057, LOC105173061, LOC105173070, LOC105173071, LOC105173106, LOC105173128, LOC105173144, LOC105173159, LOC105173168, LOC105173196, LOC105173221, LOC105173223, LOC105173229, LOC105173264,
LOC105173367, LOC105173377, LOC105173402, LOC105173433, LOC105173441, LOC105173464, LOC105173478, LOC105173576, LOC105173611, LOC105173627, LOC105173643, LOC105173653, LOC105173663, LOC105173721, LOC105173723, LOC105173817, LOC105173924, LOC105173938, LOC105173958, LOC105174020, LOC105174027, LOC105174058, LOC105174061, LOC105174075, LOC105174076,
LOC105174085, LOC105174110, LOC105174163, LOC105174252, LOC105174293, LOC105174389, LOC105174401, LOC105174415, LOC105174502, LOC105174509, LOC105174515, LOC105174518, LOC105174536, LOC105174560, LOC105174577, LOC105174585, LOC105174588, LOC105174617, LOC105174650, LOC105174698, LOC105174707, LOC105174723, LOC105174738, LOC105174776, LOC105174793,
LOC105174851, LOC105174899, LOC105174928, LOC105174943, LOC105174944, LOC105174952, LOC105174957, LOC105174962, LOC105175003, LOC105175010, LOC105175038, LOC105175039, LOC105175052, LOC105175112, LOC105175114, LOC105175116, LOC105175147, LOC105175170, LOC105175173, LOC105175244, LOC105175251, LOC105175259, LOC105175328, LOC105175329, LOC105175408,
LOC105175478, LOC105175507, LOC105175510, LOC105175543, LOC105175547, LOC105175553, LOC105175559, LOC105175567, LOC105175577, LOC105175580, LOC105175601, LOC105175653, LOC105175666, LOC105175669, LOC105175702, LOC105175715, LOC105175722, LOC105175751, LOC105175758, LOC105175765, LOC105175809, LOC105175810, LOC105175813, LOC105175839, LOC105175857,
LOC105175859, LOC105175885, LOC105175896, LOC105175898, LOC105175901, LOC105175935, LOC105175984, LOC105176011, LOC105176027, LOC105176091, LOC105176103, LOC105176113, LOC105176164, LOC105176179, LOC105176257, LOC105176259, LOC105176285, LOC105176308, LOC105176322, LOC105176450, LOC105176463, LOC105176475, LOC105176478, LOC105176497, LOC105176511,
LOC105176519, LOC105176541, LOC105176552, LOC105176599, LOC105176608, LOC105176626, LOC105176635, LOC105176657, LOC105176674, LOC105176680, LOC105176719, LOC105176752, LOC105176790, LOC105176807, LOC105176824, LOC105176918, LOC105176925, LOC105176946, LOC105176969, LOC105176977, LOC105177014, LOC105177026, LOC105177073, LOC105177088, LOC105177092,
LOC105177131, LOC105177135, LOC105177143, LOC105177160, LOC105177161, LOC105177194, LOC105177214, LOC105177242, LOC105177255, LOC105177257, LOC105177291, LOC105177411, LOC105177435, LOC105177479, LOC105177481, LOC105177482, LOC105177515, LOC105177517, LOC105177561, LOC105177636, LOC105177652, LOC105177698, LOC105177706, LOC105177742, LOC105177743,
LOC105177766, LOC105177794, LOC105177800, LOC105177809, LOC105177826, LOC105177828, LOC105177905, LOC105177936, LOC105177947, LOC105177979, LOC105178096, LOC105178097, LOC105178126, LOC105178137, LOC105178141, LOC105178142, LOC105178146, LOC105178153, LOC105178179, LOC105178237, LOC105178325, LOC105178342, LOC105178346, LOC105178372, LOC105178418,
LOC105178636, LOC105178675, LOC105178719, LOC105178762, LOC105178849, LOC105178861, LOC105178888, LOC105178907, LOC105178989, LOC105178998, LOC105179054, LOC105179099, LOC105179116, LOC105179205, LOC105179228, LOC105179318, LOC105179361, LOC105179376, LOC105179380, LOC105179423, LOC105179459, LOC105179499, LOC105179552, LOC105179635, LOC105179696,
LOC105179730, LOC105179740, LOC105179776, LOC105179807, LOC105179818, LOC105179833, LOC105179936, LOC105179974, LOC105179990, LOC105180013, LOC105180047, LOC105180111, LOC105180123, LOC105180126, LOC105180153, LOC105180282, LOC105180311, LOC105180312, LOC105180322, LOC105180337, LOC105180344, LOC105180354, LOC105180373, TRNAC-GCA, TRNAI-AAU,
TRNAL-CAA, TRNAP-AGG, TRNAW-CCA
